Protein biosynthesis > organelle machinery > mitochondrial ribosome > large ribosomal subunit proteome > component mtRPL30
Oropetium thomaeum, MapMan bin assignment (PLAZA 5.0)

Identifier: 17.7.1.1.27
Parent bin: Protein biosynthesis > organelle machinery > mitochondrial ribosome > large ribosomal subunit proteome

Genes assigned to this bin (1):
- Ot_Chr6_gn37243
